Solute transport > channels > chloride anion channel (VCCN)
Secale cereale, MapMan bin assignment (PLAZA 5.0)

Identifier: 24.3.8
Parent bin: Solute transport > channels

Genes assigned to this bin (1):
- GWHGASIY030201
